Oxidative phosphorylation - Bifidobacterium coryneforme
KEGG pathway bcor00190
Organism: Bifidobacterium coryneforme (Prokaryotes > Bacteria > Actinomycetota > Bifidobacterium)
Projected from a reference pathway through KEGG orthologs, so not all of it need apply to this organism.
Class: Metabolism > Energy metabolism

## Reactions
Succinate + Quinone => Fumarate + Hydroquinone. Quinone + Succinate <=> Hydroquinone + Fumarate (R02164, EC 1.3.5.1). Catalysed by succinate dehydrogenase flavoprotein subunit: BCOR_0843; succinate dehydrogenase iron-sulfur subunit: BCOR_0844.

## Other genes on the map
BCOR_0245: NADH dehydrogenase, FAD-containing subunit [K03885; EC 1.6.5.9]
BCOR_0246: CydA, cytochrome D ubiquinol oxidase subunit I [K00425; EC 7.1.1.7]
BCOR_0247: CydB, cytochrome D ubiquinol oxidase subunit II [K00426; EC 7.1.1.7]
BCOR_1274: ATP synthase subunit alpha [K02111; EC 7.1.2.2, 7.2.2.1]
BCOR_1272: ATP synthase beta chain [K02112; EC 7.1.2.2, 7.2.2.1]
BCOR_1273: ATP synthase gamma subunit [K02115]
BCOR_1275: ATP synthase delta chain [K02113]
BCOR_1271: ATP synthase epsilon subunit [K02114]
BCOR_1278: ATP synthase A chain [K02108]
BCOR_1276: ATP synthase subunit B [K02109]
BCOR_1277: ATP synthase C chain [K02110]
BCOR_1281: inorganic pyrophosphatase [K01507; EC 3.6.1.1]
BCOR_1340: polyphosphate kinase [K00937; EC 2.7.4.1]

## Modules complete in this genome
F-type ATPase, prokaryotes and chloroplasts (M00157)
